# Solute transport > channels > CorA family

Organism: Olea europaea
Source: MapMan bin assignment (PLAZA 5.0)

Solute transport > channels > CorA family > metal cation transporter (MRS/MGT) (13):
- Oeu000124.2
- Oeu003589.1
- Oeu004563.2
- Oeu004586.1
- Oeu010759.1
- Oeu018170.1
- Oeu020737.2
- Oeu023505.1
- Oeu026994.1
- Oeu032606.1
- Oeu036674.1
- Oeu038459.1
- Oeu051566.1

Solute transport > channels > CorA family > metal cation transporter (CorA) (4):
Oeu059891.1, Oeu020929.2, Oeu010515.3, Oeu001052.1

Identifier: 24.3.3
Parent bin: Solute transport > channels
Child terms with annotated genes: Solute transport > channels > CorA family > metal cation transporter (MRS/MGT) (13); Solute transport > channels > CorA family > metal cation transporter (CorA) (4)
